EMBL GEMs Bacillus novalis FJAT 14227: Folate Metabolism
Organism: Bacillus novalis FJAT 14227
9 reactions and 7 genes.
The model file names no subsystems; reactions are grouped by the subsystem or pathway that their identifiers have in BiGG, VMH, KEGG or MetaCyc, so a group may be only a fragment of its pathway.

1. Alkaline phosphatase  Dihydroneopterin, EC 3.1.3.1
   2-Amino-4-hydroxy-6-(erythro-1,2,3-trihydroxypropyl)dihydropteridine triphosphate + 3 H2O -> Dihydroneopterin + 2 H+ + 3 Phosphate  (cytosol)
   Genes: WP_066083052.1

2. Dihydrofolate reductase
   7,8-Dihydrofolate + NADP+ <-> NADPH + Folate  (cytosol)
   Genes: WP_066089018.1

3. Formate-tetrahydrofolate ligase, EC 6.3.4.3
   ATP + Formate + 5,6,7,8-Tetrahydrofolate -> 10-Formyltetrahydrofolate + ADP + Phosphate  (cytosol)
   Genes: WP_066089078.1

4. Methenyltetrahydrofolate cyclohydrolase, EC 3.5.4.9
   H2O + 5,10-Methenyltetrahydrofolate <-> 10-Formyltetrahydrofolate + H+  (cytosol)
   Genes: WP_066089078.1 or WP_066089677.1

5. Glycolaldehyde dehydrogenase, EC 1.2.1.21
   Glycolaldehyde + H2O + NAD+ -> Glycolate + 2 H+ + NADH  (cytosol)

6. 2-amino-4-hydroxy-6-hydroxymethyldihydropteridine diphosphokinase
   ATP + 2 Amino 4 hydroxy 6 hydroxymethyl 7 8 dihydropteridine -> AMP + H+ + 2 Amino 4 hydroxy 6 hydroxymethyl 7 8 dihydropteridine diphosphate  (cytosol)
   Genes: WP_066094590.1

7. Dihydropteroate synthase, EC 2.5.1.15
   4-Aminobenzoate + 2 Amino 4 hydroxy 6 hydroxymethyl 7 8 dihydropteridine diphosphate -> Dihydropteroate + Diphosphate  (cytosol)
   Genes: WP_066094586.1

8. Methylenetetrahydrofolate dehydrogenase (NADP), EC 1.5.1.5
   5,10-Methylenetetrahydrofolate + NADP+ <-> 5,10-Methenyltetrahydrofolate + NADPH  (cytosol)
   Genes: WP_066089677.1

9. 5 10 methylenetetrahydrofolatereductase  NADPH, EC 1.5.1.20
   2 H+ + 5,10-Methylenetetrahydrofolate + NADPH -> 5-Methyltetrahydrofolate + NADP+  (cytosol)
   Genes: WP_066091344.1

Genes: WP_066083052.1, WP_066089018.1, WP_066094586.1, WP_066089078.1, WP_066094590.1, WP_066089677.1, WP_066091344.1